L-threonine biosynthesis in Ferrimonas balearica DSM 9799

Class: Amino-acid biosynthesis. Proteins placed by automatic annotation (unreviewed entries).

Sub-pathway: L-threonine from L-aspartate
Step 1 of 5: aspartate kinase (EC 2.7.2.4). Genes: Fbal_0663 (E1SRB0), Fbal_0858 (E1ST11)
  L-aspartate + ATP = 4-phospho-L-aspartate + ADP [RHEA:23776]
Step 1 of 5: aspartate kinase (EC 2.7.2.4); homoserine dehydrogenase (EC 1.1.1.3). Genes: Fbal_3512 (E1SN51), Fbal_0766 (E1SSD7)
  L-aspartate + ATP = 4-phospho-L-aspartate + ADP [RHEA:23776]
  L-homoserine + NAD(+) = L-aspartate 4-semialdehyde + NADH + H(+) [RHEA:15757]
  L-homoserine + NADP(+) = L-aspartate 4-semialdehyde + NADPH + H(+) [RHEA:15761]
Step 2 of 5: aspartate-semialdehyde dehydrogenase (EC 1.2.1.11). Genes: asd (Fbal_2613, E1SQ43), asd (Fbal_0587, E1SQI9)
  L-aspartate 4-semialdehyde + phosphate + NADP(+) = 4-phospho-L-aspartate + NADPH + H(+) [RHEA:24284]
Step 4 of 5: homoserine kinase (EC 2.7.1.39). Genes: thrB (Fbal_0767, E1SSD8)
  L-homoserine + ATP = O-phospho-L-homoserine + ADP + H(+) [RHEA:13985]
Step 5 of 5: threonine synthase (EC 4.2.3.1). Genes: Fbal_0768 (E1SSD9)
  O-phospho-L-homoserine + H2O = L-threonine + phosphate [RHEA:10840]
